One subsystem of AGORA2 Gemella sanguinis ATCC700632, a genome-scale metabolic model of Gemella sanguinis ATCC700632, version 2.01: 4 reactions and 4 genes.
Reactions are grouped by the subsystem they have in other AGORA2 strains.

1. fumarate reductase, EC 1.3.99.1
   Fumarate + Ubiquinol-8 → Ubiquinone-8 + Succinate  (cytoplasm)

2. malic enzyme (NAD), EC 1.1.1.38
   L-malate + NAD+ → CO2 + NADH + Pyruvate  (cytoplasm)
   Genes: g.241224.CDS.1272

3. ITP oxaloacetate carboxy lyase adding ITP phosphoenolpyruvate forming, irreversible
   ITP(3-) + Oxaloacetate → CO2 + IDP(3-) + Phosphoenolpyruvate  (cytoplasm)
   Genes: g.241224.CDS.1637

4. 2-oxoglutarate synthase (rev), EC 1.2.7.3
   CO2 + Reduced ferredoxin + Succinyl-CoA ⇌ 2-Oxoglutarate + CoA + Oxidized ferredoxin + H+  (cytoplasm)
   Genes: g.241224.CDS.314 or g.241224.CDS.855

Subsystem: Citric acid cycle